A KEGG organism pathway
Organism: Mammaliicoccus vitulinus (Prokaryotes > Bacteria > Bacilli > Mammaliicoccus)
Derived from the reference map by orthology, which does not show that the pathway is active here.

Reaction sequence 1:
(1) Acetyl-[acyl-carrier protein] + Malonyl-[acyl-carrier protein] => Acetoacetyl-[acp]. Acetyl-[acyl-carrier protein] + Malonyl-[acyl-carrier protein] <=> Acetoacetyl-[acp] + CO2 + Acyl-carrier protein (R04355, EC 2.3.1.179). Catalysed by 3-oxoacyl-[acyl-carrier-protein] synthase II: fabF (I6J10_01975).
(2) Acetoacetyl-[acp] <=> (3R)-3-Hydroxybutanoyl-[acyl-carrier protein]. (3R)-3-Hydroxybutanoyl-[acyl-carrier protein] + NADP+ <=> Acetoacetyl-[acp] + NADPH + H+ (R04533, EC 1.1.1.100). Catalysed by 3-oxoacyl-[acyl-carrier protein] reductase: fabG (I6J10_03315), I6J10_03660, I6J10_10395.
(3) (3R)-3-Hydroxybutanoyl-[acyl-carrier protein] <=> But-2-enoyl-[acyl-carrier protein]. (3R)-3-Hydroxybutanoyl-[acyl-carrier protein] <=> But-2-enoyl-[acyl-carrier protein] + H2O (R04428, EC 4.2.1.59). Catalysed by 3-hydroxyacyl-[acyl-carrier-protein] dehydratase: fabZ (I6J10_07840).
(4) But-2-enoyl-[acyl-carrier protein] <=> Butyryl-[acp]. Butyryl-[acp] + NAD+ <=> But-2-enoyl-[acyl-carrier protein] + NADH + H+ (R04429, EC 1.3.1.9). Catalysed by enoyl-[acyl-carrier protein] reductase I: fabI (I6J10_02095). Alternatively: Butyryl-[acp] + NADP+ <=> But-2-enoyl-[acyl-carrier protein] + NADPH + H+ (R04430, EC 1.3.1.10). Catalysed by enoyl-[acyl-carrier protein] reductase I: fabI.
(5) Butyryl-[acp] + Malonyl-[acyl-carrier protein] => 3-Oxohexanoyl-[acp]. Butyryl-[acp] + Malonyl-[acyl-carrier protein] <=> 3-Oxohexanoyl-[acp] + CO2 + Acyl-carrier protein (R04952, EC 2.3.1.179). Catalysed by 3-oxoacyl-[acyl-carrier-protein] synthase II: fabF.
(6) 3-Oxohexanoyl-[acp] <=> (3R)-3-Hydroxyhexanoyl-[acyl-carrier protein]. (3R)-3-Hydroxyhexanoyl-[acyl-carrier protein] + NADP+ <=> 3-Oxohexanoyl-[acp] + NADPH + H+ (R04953, EC 1.1.1.100). Catalysed by 3-oxoacyl-[acyl-carrier protein] reductase: fabG, I6J10_03660, I6J10_10395.
(7) (3R)-3-Hydroxyhexanoyl-[acyl-carrier protein] <=> trans-Hex-2-enoyl-[acp]. (3R)-3-Hydroxyhexanoyl-[acyl-carrier protein] <=> trans-Hex-2-enoyl-[acp] + H2O (R04954, EC 4.2.1.59). Catalysed by 3-hydroxyacyl-[acyl-carrier-protein] dehydratase: fabZ.
(8) trans-Hex-2-enoyl-[acp] <=> Hexanoyl-[acp]. Hexanoyl-[acp] + NAD+ <=> trans-Hex-2-enoyl-[acp] + NADH + H+ (R04955, EC 1.3.1.9). Catalysed by enoyl-[acyl-carrier protein] reductase I: fabI. Alternatively: Hexanoyl-[acp] + NADP+ <=> trans-Hex-2-enoyl-[acp] + NADPH + H+ (R04956, EC 1.3.1.10). Catalysed by enoyl-[acyl-carrier protein] reductase I: fabI.
(9) Hexanoyl-[acp] + Malonyl-[acyl-carrier protein] => 3-Oxooctanoyl-[acp]. Hexanoyl-[acp] + Malonyl-[acyl-carrier protein] <=> 3-Oxooctanoyl-[acp] + CO2 + Acyl-carrier protein (R04957, EC 2.3.1.179). Catalysed by 3-oxoacyl-[acyl-carrier-protein] synthase II: fabF.
(10) 3-Oxooctanoyl-[acp] <=> (3R)-3-Hydroxyoctanoyl-[acyl-carrier protein]. (3R)-3-Hydroxyoctanoyl-[acyl-carrier protein] + NADP+ <=> 3-Oxooctanoyl-[acp] + NADPH + H+ (R04536, EC 1.1.1.100). Catalysed by 3-oxoacyl-[acyl-carrier protein] reductase: fabG, I6J10_03660, I6J10_10395.
(11) (3R)-3-Hydroxyoctanoyl-[acyl-carrier protein] <=> trans-Oct-2-enoyl-[acp]. (3R)-3-Hydroxyoctanoyl-[acyl-carrier protein] <=> trans-Oct-2-enoyl-[acp] + H2O (R04537, EC 4.2.1.59). Catalysed by 3-hydroxyacyl-[acyl-carrier-protein] dehydratase: fabZ.
(12) trans-Oct-2-enoyl-[acp] <=> Octanoyl-[acp]. Octanoyl-[acp] + NAD+ <=> trans-Oct-2-enoyl-[acp] + NADH + H+ (R04958, EC 1.3.1.9). Catalysed by enoyl-[acyl-carrier protein] reductase I: fabI. Alternatively: Octanoyl-[acp] + NADP+ <=> trans-Oct-2-enoyl-[acp] + NADPH + H+ (R04959, EC 1.3.1.10). Catalysed by enoyl-[acyl-carrier protein] reductase I: fabI.
(13) Octanoyl-[acp] + Malonyl-[acyl-carrier protein] => 3-Oxodecanoyl-[acp]. Octanoyl-[acp] + Malonyl-[acyl-carrier protein] <=> 3-Oxodecanoyl-[acp] + CO2 + Acyl-carrier protein (R04960, EC 2.3.1.179). Catalysed by 3-oxoacyl-[acyl-carrier-protein] synthase II: fabF.
(14) 3-Oxodecanoyl-[acp] <=> (3R)-3-Hydroxydecanoyl-[acyl-carrier protein]. (3R)-3-Hydroxydecanoyl-[acyl-carrier protein] + NADP+ <=> 3-Oxodecanoyl-[acp] + NADPH (R04534, EC 1.1.1.100). Catalysed by 3-oxoacyl-[acyl-carrier protein] reductase: fabG, I6J10_03660, I6J10_10395.
(15) (3R)-3-Hydroxydecanoyl-[acyl-carrier protein] <=> trans-Dec-2-enoyl-[acp]. (3R)-3-Hydroxydecanoyl-[acyl-carrier protein] <=> trans-Dec-2-enoyl-[acp] + H2O (R04535, EC 4.2.1.59). Catalysed by 3-hydroxyacyl-[acyl-carrier-protein] dehydratase: fabZ.
(16) trans-Dec-2-enoyl-[acp] <=> Decanoyl-[acp]. Decanoyl-[acp] + NAD+ <=> trans-Dec-2-enoyl-[acp] + NADH + H+ (R04961, EC 1.3.1.9). Catalysed by enoyl-[acyl-carrier protein] reductase I: fabI. Alternatively: Decanoyl-[acp] + NADP+ <=> trans-Dec-2-enoyl-[acp] + NADPH + H+ (R04962, EC 1.3.1.10). Catalysed by enoyl-[acyl-carrier protein] reductase I: fabI.
(17) Decanoyl-[acp] + Malonyl-[acyl-carrier protein] => 3-Oxododecanoyl-[acp]. Decanoyl-[acp] + Malonyl-[acyl-carrier protein] <=> 3-Oxododecanoyl-[acp] + CO2 + Acyl-carrier protein (R04963, EC 2.3.1.179). Catalysed by 3-oxoacyl-[acyl-carrier-protein] synthase II: fabF.
(18) 3-Oxododecanoyl-[acp] <=> (3R)-3-Hydroxydodecanoyl-[acyl-carrier protein]. (3R)-3-Hydroxydodecanoyl-[acyl-carrier protein] + NADP+ <=> 3-Oxododecanoyl-[acp] + NADPH + H+ (R04964, EC 1.1.1.100). Catalysed by 3-oxoacyl-[acyl-carrier protein] reductase: fabG, I6J10_03660, I6J10_10395.
(19) (3R)-3-Hydroxydodecanoyl-[acyl-carrier protein] <=> trans-Dodec-2-enoyl-[acp]. (3R)-3-Hydroxydodecanoyl-[acyl-carrier protein] <=> trans-Dodec-2-enoyl-[acp] + H2O (R04965, EC 4.2.1.59). Catalysed by 3-hydroxyacyl-[acyl-carrier-protein] dehydratase: fabZ.
(20) trans-Dodec-2-enoyl-[acp] <=> Dodecanoyl-[acyl-carrier protein]. Dodecanoyl-[acyl-carrier protein] + NAD+ <=> trans-Dodec-2-enoyl-[acp] + NADH + H+ (R04724, EC 1.3.1.9). Catalysed by enoyl-[acyl-carrier protein] reductase I: fabI. Alternatively: Dodecanoyl-[acyl-carrier protein] + NADP+ <=> trans-Dodec-2-enoyl-[acp] + NADPH + H+ (R04725, EC 1.3.1.10). Catalysed by enoyl-[acyl-carrier protein] reductase I: fabI.
(21) Dodecanoyl-[acyl-carrier protein] + Malonyl-[acyl-carrier protein] => 3-Oxotetradecanoyl-[acp]. Dodecanoyl-[acyl-carrier protein] + Malonyl-[acyl-carrier protein] <=> 3-Oxotetradecanoyl-[acp] + CO2 + Acyl-carrier protein (R04726, EC 2.3.1.179). Catalysed by 3-oxoacyl-[acyl-carrier-protein] synthase II: fabF.
(22) 3-Oxotetradecanoyl-[acp] <=> (3R)-3-Hydroxytetradecanoyl-[acyl-carrier protein]. (3R)-3-Hydroxytetradecanoyl-[acyl-carrier protein] + NADP+ <=> 3-Oxotetradecanoyl-[acp] + NADPH + H+ (R04566, EC 1.1.1.100). Catalysed by 3-oxoacyl-[acyl-carrier protein] reductase: fabG, I6J10_03660, I6J10_10395.
(23) (3R)-3-Hydroxytetradecanoyl-[acyl-carrier protein] <=> trans-Tetradec-2-enoyl-[acp]. (3R)-3-Hydroxytetradecanoyl-[acyl-carrier protein] <=> trans-Tetradec-2-enoyl-[acp] + H2O (R04568, EC 4.2.1.59). Catalysed by 3-hydroxyacyl-[acyl-carrier-protein] dehydratase: fabZ.
(24) trans-Tetradec-2-enoyl-[acp] <=> Tetradecanoyl-[acp]. Tetradecanoyl-[acp] + NAD+ <=> trans-Tetradec-2-enoyl-[acp] + NADH + H+ (R04966, EC 1.3.1.9). Catalysed by enoyl-[acyl-carrier protein] reductase I: fabI. Alternatively: Tetradecanoyl-[acp] + NADP+ <=> trans-Tetradec-2-enoyl-[acp] + NADPH + H+ (R04967, EC 1.3.1.10). Catalysed by enoyl-[acyl-carrier protein] reductase I: fabI.
(25) Tetradecanoyl-[acp] + Malonyl-[acyl-carrier protein] => 3-Oxohexadecanoyl-[acp]. Tetradecanoyl-[acp] + Malonyl-[acyl-carrier protein] <=> 3-Oxohexadecanoyl-[acp] + CO2 + Acyl-carrier protein (R04968, EC 2.3.1.179). Catalysed by 3-oxoacyl-[acyl-carrier-protein] synthase II: fabF.
(26) 3-Oxohexadecanoyl-[acp] <=> (3R)-3-Hydroxypalmitoyl-[acyl-carrier protein]. (3R)-3-Hydroxypalmitoyl-[acyl-carrier protein] + NADP+ <=> 3-Oxohexadecanoyl-[acp] + NADPH + H+ (R04543, EC 1.1.1.100). Catalysed by 3-oxoacyl-[acyl-carrier protein] reductase: fabG, I6J10_03660, I6J10_10395.
(27) (3R)-3-Hydroxypalmitoyl-[acyl-carrier protein] <=> trans-Hexadec-2-enoyl-[acp]. (3R)-3-Hydroxypalmitoyl-[acyl-carrier protein] <=> trans-Hexadec-2-enoyl-[acp] + H2O (R04544, EC 4.2.1.59). Catalysed by 3-hydroxyacyl-[acyl-carrier-protein] dehydratase: fabZ.
(28) trans-Hexadec-2-enoyl-[acp] <=> Hexadecanoyl-[acp]. Hexadecanoyl-[acp] + NAD+ <=> trans-Hexadec-2-enoyl-[acp] + NADH + H+ (R04969, EC 1.3.1.9). Catalysed by enoyl-[acyl-carrier protein] reductase I: fabI. Alternatively: Hexadecanoyl-[acp] + NADP+ <=> trans-Hexadec-2-enoyl-[acp] + NADPH + H+ (R04970, EC 1.3.1.10). Catalysed by enoyl-[acyl-carrier protein] reductase I: fabI.

Reaction sequence 2 (genes listed for only part of it):
(1) Acetyl-CoA <=> Malonyl-CoA. ATP + Acetyl-CoA + HCO3- <=> ADP + Orthophosphate + Malonyl-CoA (R00742, EC 6.4.1.2). Catalysed by acetyl-CoA carboxylase, biotin carboxylase subunit: accC (I6J10_05080), accC (I6J10_05520); acetyl-CoA carboxylase carboxyl transferase subunit alpha: I6J10_05985; acetyl-CoA carboxylase carboxyl transferase subunit beta: I6J10_05990; acetyl-CoA carboxylase biotin carboxyl carrier protein: accB (I6J10_05085), I6J10_05525.
(2) Malonyl-CoA => Malonyl-[acyl-carrier protein]. Malonyl-CoA + Acyl-carrier protein <=> CoA + Malonyl-[acyl-carrier protein] (R01626, EC 2.3.1.39). Catalysed by [acyl-carrier-protein] S-malonyltransferase: fabD (I6J10_03310).
(3) From the substrate of step 1: Acetyl-CoA => Acetyl-[acyl-carrier protein]. Reaction R01624. No gene is listed for this step.
(4) Acetyl-[acyl-carrier protein] + Malonyl-[acyl-carrier protein] => Acetoacetyl-[acp]. Reaction R04355 (fabF), as in step 1 of reaction sequence 1.
- Alternative to steps 3-4: Acetyl-CoA + Malonyl-[acyl-carrier protein] => Acetoacetyl-[acp]. Acetyl-CoA + Malonyl-[acyl-carrier protein] <=> Acetoacetyl-[acp] + CoA + CO2 (R10707, EC 2.3.1.180). Catalysed by 3-oxoacyl-[acyl-carrier-protein] synthase III: I6J10_01390, I6J10_01970.

Further reactions:
- Hexadecanoic acid => Palmitoyl-CoA. ATP + Hexadecanoic acid + CoA <=> AMP + Palmitoyl-CoA + Diphosphate (R01280, EC 6.2.1.3). Catalysed by long-chain-fatty-acid---CoA ligase: I6J10_02295, I6J10_10345.
- Acyl-[acyl-carrier protein] + Malonyl-[acyl-carrier protein] => 3-Oxoacyl-[acyl-carrier protein]. Acyl-[acyl-carrier protein] + Malonyl-[acyl-carrier protein] <=> 3-Oxoacyl-[acyl-carrier protein] + CO2 + Acyl-carrier protein (R02768, EC 2.3.1.179). Catalysed by 3-oxoacyl-[acyl-carrier-protein] synthase II: fabF.
- 3-Oxoacyl-[acyl-carrier protein] <=> (3R)-3-Hydroxyacyl-[acyl-carrier protein]. (3R)-3-Hydroxyacyl-[acyl-carrier protein] + NADP+ <=> 3-Oxoacyl-[acyl-carrier protein] + NADPH + H+ (R02767, EC 1.1.1.100). Catalysed by 3-oxoacyl-[acyl-carrier protein] reductase: fabG, I6J10_03660, I6J10_10395.
- (3R)-3-Hydroxyacyl-[acyl-carrier protein] <=> trans-2,3-Dehydroacyl-[acyl-carrier protein]. (3R)-3-Hydroxyacyl-[acyl-carrier protein] <=> trans-2,3-Dehydroacyl-[acyl-carrier protein] + H2O (R10208, EC 4.2.1.59). Catalysed by 3-hydroxyacyl-[acyl-carrier-protein] dehydratase: fabZ.
- trans-2,3-Dehydroacyl-[acyl-carrier protein] <=> Acyl-[acyl-carrier protein]. Acyl-[acyl-carrier protein] + NAD+ <=> trans-2,3-Dehydroacyl-[acyl-carrier protein] + NADH + H+ (R01403, EC 1.3.1.9). Catalysed by enoyl-[acyl-carrier protein] reductase I: fabI.
- trans-2,3-Dehydroacyl-[acyl-carrier protein] <=> Acyl-[acyl-carrier protein]. Acyl-[acyl-carrier protein] + NADP+ <=> trans-2,3-Dehydroacyl-[acyl-carrier protein] + NADPH + H+ (R01404, EC 1.3.1.10). Catalysed by enoyl-[acyl-carrier protein] reductase I: fabI.
- Hexadecanoyl-[acp] + Malonyl-[acyl-carrier protein] => 3-Oxostearoyl-[acp]. Hexadecanoyl-[acp] + Malonyl-[acyl-carrier protein] <=> 3-Oxostearoyl-[acp] + Acyl-carrier protein + CO2 (R07762, EC 2.3.1.179). Catalysed by 3-oxoacyl-[acyl-carrier-protein] synthase II: fabF.
- 3-Oxostearoyl-[acp] <=> (3R)-3-Hydroxyoctadecanoyl-[acyl-carrier protein]. 3-Oxostearoyl-[acp] + NADPH + H+ <=> (3R)-3-Hydroxyoctadecanoyl-[acyl-carrier protein] + NADP+ (R07763, EC 1.1.1.100). Catalysed by 3-oxoacyl-[acyl-carrier protein] reductase: fabG, I6J10_03660, I6J10_10395.
- (3R)-3-Hydroxyoctadecanoyl-[acyl-carrier protein] <=> (2E)-Octadecenoyl-[acp]. (3R)-3-Hydroxyoctadecanoyl-[acyl-carrier protein] <=> (2E)-Octadecenoyl-[acp] + H2O (R07764, EC 2.3.1.-, 4.2.1.-). Catalysed by 3-hydroxyacyl-[acyl-carrier-protein] dehydratase: fabZ.
- (2E)-Octadecenoyl-[acp] <=> Octadecanoyl-[acyl-carrier protein]. (2E)-Octadecenoyl-[acp] + NADH + H+ <=> Octadecanoyl-[acyl-carrier protein] + NAD+ (R07765, EC 1.3.1.9). Catalysed by enoyl-[acyl-carrier protein] reductase I: fabI.
- Long-chain fatty acid => Long-chain acyl-CoA. ATP + Long-chain fatty acid + CoA <=> AMP + Diphosphate + Long-chain acyl-CoA (R00390, EC 6.2.1.3). Catalysed by long-chain-fatty-acid---CoA ligase: I6J10_02295, I6J10_10345.

Other genes on the map:
- I6J10_03320: acyl carrier protein [K02078]

Name of this pathway: Fatty acid biosynthesis - Mammaliicoccus vitulinus
KEGG pathway mvt00061
Class: Metabolism > Lipid metabolism

Modules complete in this genome:
- beta-Oxidation, acyl-CoA synthesis (M00086)
- Fatty acid biosynthesis, initiation (M00082)
- Fatty acid biosynthesis, elongation (M00083)
